A KEGG organism pathway
Organism: Shimwellia blattae (Prokaryotes > Bacteria > Enterobacteria > Shimwellia)
Genes are placed on KEGG's reference pathway by orthology. The organism may not use every step.

[Reaction sequence 1 (genes listed for only part of it)]
1. D-Glucose 1-phosphate => UDP-glucose. UTP + D-Glucose 1-phosphate <=> Diphosphate + UDP-glucose (R00289, EC 2.7.7.9). Catalysed by UTP--glucose-1-phosphate uridylyltransferase: galU (EBL_c18950), galF (EBL_c14460).
2. UDP-glucose => Amylose. Reaction R00292. No gene is listed for this step.
3. From the substrate of step 1: D-Glucose 1-phosphate => ADP-glucose. ATP + D-Glucose 1-phosphate <=> Diphosphate + ADP-glucose (R00948, EC 2.7.7.27). Catalysed by glucose-1-phosphate adenylyltransferase: glgC (EBL_c02050).
4. ADP-glucose => Amylose. ADP-glucose + Amylose <=> ADP + Amylose (R02421, EC 2.4.1.21). Catalysed by starch synthase: glgA (EBL_c02060).
5. Amylose <=> Starch (R02110, EC 2.4.1.18). Catalysed by 1,4-alpha-glucan branching enzyme: glgB (EBL_c02030).

[Reaction sequence 2]
1. Starch => D-Glucose 1-phosphate. Starch + Orthophosphate <=> Amylose + D-Glucose 1-phosphate (R02111, EC 2.4.1.1). Catalysed by glycogen phosphorylase: glgP (EBL_c02070), malP (EBL_c02130); 4-alpha-glucanotransferase: malQ (EBL_c02140); glycogen debranching enzyme: glgX (EBL_c02040).
2. D-Glucose 1-phosphate <=> D-Glucose 6-phosphate (R08639, EC 5.4.2.2). Catalysed by phosphoglucomutase: pgm (EBL_c26860).

[Further reactions]
- D-Glucose => D-Glucose 6-phosphate. ATP + D-Glucose <=> ADP + D-Glucose 6-phosphate (R00299, EC 2.7.1.2). Catalysed by glucokinase: glk (EBL_c11260).
- alpha,alpha-Trehalose => D-Glucose. alpha,alpha-Trehalose + H2O <=> 2 D-Glucose (R00010, EC 3.2.1.28). Catalysed by alpha,alpha-trehalase: EBL_c18000, EBL_c01580.
- D-Glucose 6-phosphate <=> D-Fructose 6-phosphate (R00771, EC 5.3.1.9). Catalysed by glucose-6-phosphate isomerase: pgi (EBL_c36830).
- UDP-glucose + D-Glucose 6-phosphate => alpha,alpha'-Trehalose 6-phosphate. UDP-glucose + alpha-D-Glucose 6-phosphate <=> UDP + alpha,alpha'-Trehalose 6-phosphate (R02737, EC 2.4.1.15). Catalysed by trehalose 6-phosphate synthase: otsA (EBL_c15720).
- alpha,alpha'-Trehalose 6-phosphate => alpha,alpha-Trehalose. alpha,alpha'-Trehalose 6-phosphate + H2O <=> alpha,alpha-Trehalose + Orthophosphate (R02778, EC 3.1.3.12). Catalysed by trehalose 6-phosphate phosphatase: otsB (EBL_c15710).
- alpha,alpha-Trehalose => alpha,alpha'-Trehalose 6-phosphate. alpha,alpha-Trehalose + Protein N(pi)-phospho-L-histidine <=> alpha,alpha'-Trehalose 6-phosphate + Protein histidine (R02780, EC 2.7.1.201). Catalysed by sugar PTS system EIIA component: crr (EBL_c10990).
- Cellobiose => D-Glucose. Cellobiose + H2O <=> 2 D-Glucose (R00306, EC 3.2.1.21). Catalysed by beta-glucosidase: bglX (EBL_c13750), EBL_c16160.
- 6-Phospho-beta-D-glucosyl-(1,4)-D-glucose => D-Glucose 6-phosphate + D-Glucose. 6-Phospho-beta-D-glucosyl-(1,4)-D-glucose + H2O <=> D-Glucose + D-Glucose 6-phosphate (R00839, EC 3.2.1.86). Catalysed by 6-phospho-beta-glucosidase: bglA (EBL_c06860).
- Cellodextrin => Cellobiose + D-Glucose. Cellodextrin + (n-2) H2O <=> (n-2) D-Glucose + Cellobiose (R02887, EC 3.2.1.21). Catalysed by beta-glucosidase: bglX, EBL_c16160.
- Maltose => D-Glucose. Maltose + H2O <=> 2 D-Glucose (R00028, EC 3.2.1.20). Catalysed by alpha-glucosidase: EBL_c25830.
- Maltose => Maltose 6'-phosphate. Protein N(pi)-phospho-L-histidine + Maltose <=> Protein histidine + Maltose 6'-phosphate (R04111, EC 2.7.1.208). Catalysed by sugar PTS system EIIA component: crr; maltose/glucose PTS system EIICB component: EBL_c08540, malX (EBL_c22600).
- Maltose => D-Glucose + Amylose. Amylose + n D-Glucose <=> n Maltose (R05196, EC 2.4.1.25). Catalysed by 4-alpha-glucanotransferase: malQ.
- Sucrose => D-Glucose + D-Fructose. Sucrose + H2O <=> D-Fructose + D-Glucose (R00801, EC 3.2.1.20). Catalysed by alpha-glucosidase: EBL_c25830.
- D-Fructose => D-Fructose 6-phosphate. ATP + D-Fructose <=> ADP + D-Fructose 6-phosphate (R00760, EC 2.7.1.4). Catalysed by fructokinase: mak (EBL_c29290).
- Sucrose => Sucrose 6-phosphate. Sucrose + Protein N(pi)-phospho-L-histidine <=> Sucrose 6-phosphate + Protein histidine (R00811, EC 2.7.1.211). Catalysed by sucrose PTS system EIIBCA or EIIBC component: EBL_c10040.
- UDP-glucose => Cellulose. UDP-glucose + Cellulose <=> UDP + Cellulose (R02889, EC 2.4.1.12). Catalysed by cellulose synthase (UDP-forming): EBL_c05120, bcsA (EBL_c01480).
- beta-D-Glucoside => D-Glucose. beta-D-Glucoside + H2O <=> D-Glucose + ROH (R03527, EC 3.2.1.21). Catalysed by beta-glucosidase: bglX, EBL_c16160.

The pathway described above: Starch and sucrose metabolism - Shimwellia blattae
KEGG pathway ebt00500
Class: Metabolism > Carbohydrate metabolism

[Modules complete in this genome]
- Glycogen degradation, glycogen => glucose-6P (M00855)
- Glycogen biosynthesis, glucose-1P => glycogen/starch (M00854)
